(R)-pantothenate biosynthesis in Amorphotheca resinae ATCC 22711

Class: Cofactor biosynthesis. Proteins placed by automatic annotation (unreviewed entries).

Sub-pathway: (R)-pantoate from 3-methyl-2-oxobutanoate
Step 1 of 2: 3-methyl-2-oxobutanoate hydroxymethyltransferase (EC 2.1.2.11). Genes: M430DRAFT_50446 (A0A2T3B1I4)
  (6R)-5,10-methylene-5,6,7,8-tetrahydrofolate + 3-methyl-2-oxobutanoate + H2O = 2-dehydropantoate + (6S)-5,6,7,8-tetrahydrofolate [RHEA:11824]

Sub-pathway: (R)-pantothenate from (R)-pantoate and beta-alanine
Step 1 of 1: pantoate--beta-alanine ligase (AMP-forming) (EC 6.3.2.1). Genes: M430DRAFT_247812 (A0A2T3B009)
  (R)-pantoate + beta-alanine + ATP = (R)-pantothenate + AMP + diphosphate + H(+) [RHEA:10912]
